Tyrosine metabolism in Pseudoalteromonas arctica MelAa3
Subsystem of AGORA2 Pseudoalteromonas arctica MelAa3, a genome-scale metabolic model of Pseudoalteromonas arctica MelAa3, version 2.01. It holds 5 reactions and 6 genes.
Reactions are grouped by the subsystem they have in other AGORA2 strains.

reaction | equation | compartment | EC | gene rule | PMID
5CM2HMUDI: 5 carboxymethyl 2 hydroxymuconate delta isomerase | 5-Carboxymethyl-2-hydroxymuconate <=> 5-Carboxy-2-oxohept-3-enedioate | cytoplasm | 5.3.3.10 | CXF75_RS19795 | -
PPND: prephenate dehydrogenase | NAD+ + Prephenate => 3-(4-hydroxyphenyl)pyruvate + CO2 + NADH | cytoplasm | 1.3.1.12 | CXF75_RS16380 | -
34HPPOR: 4-Hydroxyphenylpyruvate:Oxygen Oxidoreductase | 3-(4-hydroxyphenyl)pyruvate + O2 => CO2 + homogentisate | cytoplasm | 1.13.11.27 | CXF75_RS08780 | -
TYRTA: Tyrosine Transaminase | 2-Oxoglutarate + L-tyrosine <=> 3-(4-hydroxyphenyl)pyruvate + L-glutamate | cytoplasm | 2.6.1.1, 2.6.1.5, 2.6.1.57, 2.6.1.9 | CXF75_RS09145 or CXF75_RS16415 or CXF75_RS16415 or (unknown gene and CXF75_RS17400) | -
PPND2: PrephenateNADP+ oxidoreductase(decarboxylating) | NADP+ + Prephenate => 3-(4-hydroxyphenyl)pyruvate + CO2 + NADPH | cytoplasm | 1.3.1.13 | CXF75_RS16380 | -

Genes: CXF75_RS08780, CXF75_RS19795, CXF75_RS16380, CXF75_RS09145, CXF75_RS16415, CXF75_RS17400